Hydrogen sulfide biosynthesis in Calidifontibacillus erzurumensis

Class: Sulfur metabolism. Proteins placed by automatic annotation (unreviewed entries).

Sub-pathway: sulfite from sulfate
Step 1 of 3: sulfate adenylyltransferase (EC 2.7.7.4). Genes: sat (HR057_16025, A0A8J8GG13), sat (HR057_10795, A0A8J8KEW1)
  sulfate + ATP + H(+) = adenosine 5'-phosphosulfate + diphosphate [RHEA:18133]
Step 2 of 3: adenylyl-sulfate kinase (EC 2.7.1.25). Genes: cysC (HR057_16030, A0A8J8GK62), cysC (HR057_10790, A0A8J8KBS2)
  adenosine 5'-phosphosulfate + ATP = 3'-phosphoadenylyl sulfate + ADP + H(+) [RHEA:24152]
